Pathway: Methane metabolism - Alicyclobacillus cycloheptanicus
KEGG pathway acyc00680
Organism: Alicyclobacillus cycloheptanicus (Prokaryotes > Bacteria > Bacilli > Alicyclobacillus)
The steps and any description are KEGG's general ones. This genome's genes are matched to them by orthology.
Class: Metabolism > Energy metabolism

Reactions:
* Glycine => L-Serine. 5,10-Methylenetetrahydrofolate + Glycine + H2O <=> Tetrahydrofolate + L-Serine (R00945, EC 2.1.2.1). Catalysed by glycine hydroxymethyltransferase: JI721_05710.
* 2-Phospho-D-glycerate <=> Phosphoenolpyruvate. 2-Phospho-D-glycerate <=> Phosphoenolpyruvate + H2O (R00658, EC 4.2.1.11). Catalysed by enolase 1/2/3: eno (JI721_09325).
* Oxaloacetate => (S)-Malate. (S)-Malate + NAD+ <=> Oxaloacetate + NADH + H+ (R00342, EC 1.1.1.37). Catalysed by malate dehydrogenase: mdh (JI721_03255).
* (2R)-3-Sulfolactate => 3-Sulfopyruvate. (2R)-3-Sulfolactate + NAD+ <=> 3-Sulfopyruvate + NADH + H+ (R07136, EC 1.1.1.37). Catalysed by malate dehydrogenase: mdh.
* Glycerone phosphate <=> D-Fructose 1,6-bisphosphate. D-Fructose 1,6-bisphosphate <=> Glycerone phosphate + D-Glyceraldehyde 3-phosphate (R01068, EC 4.1.2.13). Catalysed by fructose-bisphosphate aldolase, class I: JI721_09795.
* D-Fructose 1,6-bisphosphate => D-Fructose 6-phosphate. D-Fructose 1,6-bisphosphate + H2O <=> D-Fructose 6-phosphate + Orthophosphate (R00762, EC 3.1.3.11). Catalysed by fructose-1,6-bisphosphatase II: glpX (JI721_05775).
* D-Fructose 6-phosphate => D-Fructose 1,6-bisphosphate. ATP + D-Fructose 6-phosphate <=> ADP + D-Fructose 1,6-bisphosphate (R00756, EC 2.7.1.11). Catalysed by 6-phosphofructokinase 1: pfkA (JI721_03285).
* L-Serine => 5,10-Methylenetetrahydromethanopterin. L-Serine + 5,6,7,8-Tetrahydromethanopterin <=> 5,10-Methylenetetrahydromethanopterin + Glycine + H2O (R09099, EC 2.1.2.1). Catalysed by glycine hydroxymethyltransferase: JI721_05710.
* Formate => CO2. Formate + NAD+ <=> H+ + CO2 + NADH (R00519, EC 1.17.1.9). Catalysed by formate dehydrogenase major subunit: fdhF (JI721_01435), fdhF (JI721_11525).
* Methylamine => N-Methyl-L-glutamate. Methylamine + L-Glutamate <=> Ammonia + N-Methyl-L-glutamate (R01586, EC 2.1.1.21). Catalysed by methylamine---glutamate N-methyltransferase subunit C: JI721_08815.
